EIF5A hypusination in Glareola pratincola

Class: Protein modification. Proteins placed by automatic annotation (unreviewed entries).

Member: deoxyhypusine monooxygenase (EC 1.14.99.29). Genes: Dohh (GLAPRA_R09837, A0A7L4MQY0)
  [eIF5A protein]-deoxyhypusine + AH2 + O2 = [eIF5A protein]-hypusine + A + H2O [RHEA:14101]
